Organism: Homo sapiens
Evidence: text mining, prediction, high-throughput screens or automatic expansion of pathway diagrams; not curated as such by hand

Text-mined or predicted regulation:
Transcription factors without a cited paper, each regulates transcription of [this gene product]: CEBPA, E2F1, ESR1, FOS, MITF, STAT1 [PAZAR, DoRothEA confidence D]; E2F6, EP300, TCF4 [ENCODE-distal]; GLYR1, NR2C2, RFX5, SMAD3, SMAD5, STAT5B, ZNF165 [ReMap, DoRothEA confidence D]; MEF2A [ENCODE-proximal]; SRF [ENCODE-proximal, JASPAR, ReMap, DoRothEA confidence C]

Target: YARS1
Identifier: P54577
Protein name: Tyrosine--tRNA ligase, cytoplasmic